Valine, leucine and isoleucine degradation - Kosakonia oryzae
KEGG pathway kor00280
Organism: Kosakonia oryzae (Prokaryotes > Bacteria > Enterobacteria > Kosakonia)
The steps and any description are KEGG's general ones. This genome's genes are matched to them by orthology.
Class: Metabolism > Amino acid metabolism

[Reactions]
* L-Leucine <=> 4-Methyl-2-oxopentanoate. L-Leucine + 2-Oxoglutarate <=> 4-Methyl-2-oxopentanoate + L-Glutamate (R01090, EC 2.6.1.42). Catalysed by branched-chain amino acid aminotransferase: ilvE (AWR26_24310).
* Enzyme N6-(dihydrolipoyl)lysine => Enzyme N6-(lipoyl)lysine. Enzyme N6-(dihydrolipoyl)lysine + NAD+ <=> Enzyme N6-(lipoyl)lysine + NADH + H+ (R07618, EC 1.8.1.4). Catalysed by dihydrolipoyl dehydrogenase: lpdA (AWR26_20895).
* (S)-3-Hydroxy-3-methylglutaryl-CoA => Acetoacetate. (S)-3-Hydroxy-3-methylglutaryl-CoA <=> Acetyl-CoA + Acetoacetate (R01360, EC 4.1.3.4). Catalysed by hydroxymethylglutaryl-CoA lyase: AWR26_13055.
* (R)-Methylmalonyl-CoA <=> Succinyl-CoA (R00833, EC 5.4.99.2). Catalysed by methylmalonyl-CoA mutase: scpA (AWR26_18750).
* 2-Methylbut-2-enoyl-CoA => (2S,3S)-3-Hydroxy-2-methylbutanoyl-CoA. (2S,3S)-3-Hydroxy-2-methylbutanoyl-CoA <=> 2-Methylbut-2-enoyl-CoA + H2O (R04204, EC 4.2.1.17). Catalysed by 3-hydroxyacyl-CoA dehydrogenase / enoyl-CoA hydratase / 3-hydroxybutyryl-CoA epimerase: fadJ (AWR26_07825); 3-hydroxyacyl-CoA dehydrogenase / enoyl-CoA hydratase / 3-hydroxybutyryl-CoA epimerase / enoyl-CoA isomerase: fadB (AWR26_23955).
* (2S,3S)-3-Hydroxy-2-methylbutanoyl-CoA <=> 2-Methylacetoacetyl-CoA. (2S,3S)-3-Hydroxy-2-methylbutanoyl-CoA + NAD+ <=> 2-Methylacetoacetyl-CoA + NADH + H+ (R04203, EC 1.1.1.35). Catalysed by 3-hydroxyacyl-CoA dehydrogenase / enoyl-CoA hydratase / 3-hydroxybutyryl-CoA epimerase: fadJ; 3-hydroxyacyl-CoA dehydrogenase / enoyl-CoA hydratase / 3-hydroxybutyryl-CoA epimerase / enoyl-CoA isomerase: fadB.
* 2-Methylacetoacetyl-CoA => Propanoyl-CoA + Acetyl-CoA. Propanoyl-CoA + Acetyl-CoA <=> CoA + 2-Methylacetoacetyl-CoA (R00927, EC 2.3.1.16). Catalysed by acetyl-CoA acyltransferase: fadI (AWR26_07820), fadA (AWR26_23960).
* Acetyl-CoA <=> Acetoacetyl-CoA. 2 Acetyl-CoA <=> CoA + Acetoacetyl-CoA (R00238, EC 2.3.1.16, 2.3.1.9). Catalysed by acetyl-CoA C-acetyltransferase: AWR26_00190, AWR26_04460, AWR26_16545; acetyl-CoA acyltransferase: fadI, fadA.
* 2-Methylprop-2-enoyl-CoA => (S)-3-Hydroxyisobutyryl-CoA. 2-Methylprop-2-enoyl-CoA + H2O <=> (S)-3-Hydroxyisobutyryl-CoA (R04224, EC 4.2.1.17). Catalysed by 3-hydroxyacyl-CoA dehydrogenase / enoyl-CoA hydratase / 3-hydroxybutyryl-CoA epimerase: fadJ; 3-hydroxyacyl-CoA dehydrogenase / enoyl-CoA hydratase / 3-hydroxybutyryl-CoA epimerase / enoyl-CoA isomerase: fadB.
* (S)-Methylmalonate semialdehyde => Methylmalonate. (S)-Methylmalonate semialdehyde + NAD+ + H2O <=> Methylmalonate + NADH + H+ (R03869, EC 1.2.1.3). Catalysed by aldehyde dehydrogenase (NAD+): AWR26_13385.
* 3-Methylcrotonyl-CoA <=> 3-Hydroxyisovaleryl-CoA. 3-Hydroxyisovaleryl-CoA <=> 3-Methylcrotonyl-CoA + H2O (R04137, EC 4.2.1.17). Catalysed by 3-hydroxyacyl-CoA dehydrogenase / enoyl-CoA hydratase / 3-hydroxybutyryl-CoA epimerase: fadJ; 3-hydroxyacyl-CoA dehydrogenase / enoyl-CoA hydratase / 3-hydroxybutyryl-CoA epimerase / enoyl-CoA isomerase: fadB.
* L-Valine <=> 3-Methyl-2-oxobutanoic acid. L-Valine + 2-Oxoglutarate <=> 3-Methyl-2-oxobutanoic acid + L-Glutamate (R01214, EC 2.6.1.42). Catalysed by branched-chain amino acid aminotransferase: ilvE.
* L-Isoleucine <=> (S)-3-Methyl-2-oxopentanoic acid. L-Isoleucine + 2-Oxoglutarate <=> (S)-3-Methyl-2-oxopentanoic acid + L-Glutamate (R02199, EC 2.6.1.42). Catalysed by branched-chain amino acid aminotransferase: ilvE.
